Organism: Ureibacillus endophyticus. Proteins placed by automatic annotation (unreviewed entries).

Member: phosphatidylglycerol--prolipoprotein diacylglyceryl transferase (EC 2.5.1.145). Genes: lgt (D8M03_10305, A0A494Z132)
  L-cysteinyl-[prolipoprotein] + a 1,2-diacyl-sn-glycero-3-phospho-(1'-sn-glycerol) = an S-1,2-diacyl-sn-glyceryl-L-cysteinyl-[prolipoprotein] + sn-glycerol 1-phosphate + H(+) [RHEA:56712]

Pathway: lipoprotein biosynthesis (diacylglyceryl transfer) (protein modification) in Ureibacillus endophyticus.
